Organism: Nannocystis poenicansa FL3, genome GCF_026965555.1 (Myxococcota); 6 of 11 orthologous groups of one pathway present.

- ThiC, 4-amino-2-methyl-5-hydroxymethylpyrimidine (HMP) synthase ThiC (COG0422; EC 4.1.99.17): O0S08_RS25210 (WP_269041799.1, 581 aa)
  5-amino-1-(5-phospho-beta-D-ribosyl)imidazole + S-adenosyl-L-methionine = 4-amino-2-methyl-5-(phosphooxymethyl)pyrimidine + CO + 5'-deoxyadenosine + formate + L-methionine + 3 H(+)
- ThiD, Hydroxymethylpyrimidine/phosphomethylpyrimidine kinase (COG0351; EC 2.7.1.49;EC 2.7.4.7): O0S08_RS00995 (WP_269037046.1, 268 aa)
  4-amino-5-hydroxymethyl-2-methylpyrimidine + ATP = 4-amino-2-methyl-5-(phosphooxymethyl)pyrimidine + ADP + H(+); 4-amino-2-methyl-5-(phosphooxymethyl)pyrimidine + ATP = 4-amino-2-methyl-5-(diphosphooxymethyl)pyrimidine + ADP
- ThiS, Sulfur carrier protein ThiS (COG2104): O0S08_RS25905 (WP_269031952.1, 67 aa)
- ThiE, Thiamine monophosphate synthase (COG0352; EC 2.5.1.3): O0S08_RS25915 (WP_269031954.1, 227 aa), O0S08_RS48165 (WP_269036310.1, 241 aa)
  (1) 2-[(2R,5Z)-2-carboxy-4-methylthiazol-5(2H)-ylidene]ethyl phosphate + 4-amino-2-methyl-5-(diphosphooxymethyl)pyrimidine + 2 H(+) = thiamine phosphate + CO2 + diphosphate. (2) 2-(2-carboxy-4-methylthiazol-5-yl)ethyl phosphate + 4-amino-2-methyl-5-(diphosphooxymethyl)pyrimidine + 2 H(+) = thiamine phosphate + CO2 + diphosphate. (3) 4-methyl-5-(2-phosphooxyethyl)-thiazole + 4-amino-2-methyl-5-(diphosphooxymethyl)pyrimidine + H(+) = thiamine phosphate + diphosphate
- ThiG, Thiazole synthase ThiGH, ThiG subunit (COG2022; EC 2.8.1.10): O0S08_RS25910 (WP_269031953.1, 258 aa)
  [ThiS sulfur-carrier protein]-C-terminal-Gly-aminoethanethioate + 2-iminoacetate + 1-deoxy-D-xylulose 5-phosphate = [ThiS sulfur-carrier protein]-C-terminal Gly-Gly + 2-[(2R,5Z)-2-carboxy-4-methylthiazol-5(2H)-ylidene]ethyl phosphate + 2 H2O + H(+)
- ThiH, 2-iminoacetate synthase ThiH (COG1060; EC 4.1.99.19): O0S08_RS21120 (WP_269041003.1, 186 aa), O0S08_RS21125 (WP_269041004.1, 414 aa), O0S08_RS23310 (WP_269041430.1, 683 aa)
  L-tyrosine + S-adenosyl-L-methionine + NADPH = 2-iminoacetate + 4-methylphenol + 5'-deoxyadenosine + L-methionine + NADP(+)
Not found in this genome: ThiI (COG0301), ThiL (COG0611), ThiM (COG2145), ThiN (COG1564), ThiR (COG1992)

Pathway or system: Thiamine biosynthesis.
